Organism: Thamnocephalis sphaerospora. Proteins placed by automatic annotation (unreviewed entries).

Sub-pathway: dUMP from dCTP (dUTP route)
Step 2 of 2: dUTP diphosphatase (EC 3.6.1.23). Genes: THASP1DRAFT_5050 (A0A4P9XGI4), THASP1DRAFT_19640 (A0A4P9XIN3), THASP1DRAFT_20192 (A0A4P9XIT4), THASP1DRAFT_19303 (A0A4P9XJ83), THASP1DRAFT_16728 (A0A4P9XNT8), THASP1DRAFT_20039 (A0A4V1IVU1)
  dUTP + H2O = dUMP + diphosphate + H(+) [RHEA:10248]

Pathway: dUMP biosynthesis (pyrimidine metabolism) in Thamnocephalis sphaerospora.
